Organism: Oryza alta
Source: MapMan bin assignment (PLAZA 5.0)

Genes assigned to this bin (1):
- GWHGAZTO083898

MapMan bin: Protein biosynthesis > organelle machinery > plastidial ribosome > plastidial ribosome-associated proteins > ribosome biogenesis GTPase (RgbA)
Identifier: 17.7.2.3.7
Parent bin: Protein biosynthesis > organelle machinery > plastidial ribosome > plastidial ribosome-associated proteins
